Organism: Rattus norvegicus (translated from human by orthology)
Evidence: text mining, prediction, high-throughput screens or automatic expansion of pathway diagrams; not curated as such by hand

Text-mined or predicted regulation:
- Runx1 regulates transcription of [this gene product] [PAZAR, DoRothEA confidence D; PMID 1404598, 15608673, 1845987, 2170405, 2542772]
- Tfap2a regulates transcription of [this gene product] [PAZAR, DoRothEA confidence D; PMID 1404598, 15608673, 1845987, 2170405, 2542772]
- A6HI87 induces transcription of [this gene product] [ExTRI; PMID 10421838, 9671487]
- Tp53 (Cellular tumor antigen p53) represses transcription of [this gene product] [ExTRI, GEREDB; PMID 15230856, 8732672]
- A6HC66 induces transcription of [this gene product] [GEREDB; PMID 20677223]
- D3ZGG0 induces transcription of [this gene product] [GEREDB; PMID 15525600]
- Ddit3 induces transcription of [this gene product] [ExTRI; PMID 21805478]
- Fosl1 (Fos-related antigen 1) induces transcription of [this gene product] [ExTRI; PMID 11896591]
- Hand2 (Heart- and neural crest derivatives-expressed protein 2) induces transcription of [this gene product] [ExTRI; PMID 20724450]
- Hoxa7 induces transcription of [this gene product] [ExTRI; PMID 14704364]
- Hr induces transcription of [this gene product] [ExTRI; PMID 9472782]
- Htatip2 induces transcription of [this gene product] [ExTRI; PMID 18537194]
- Lmx1b induces transcription of [this gene product] [ExTRI; PMID 24785190]
- Nfatc1 induces transcription of [this gene product] [ExTRI, GEREDB; PMID 17719012]
- Nr0b2 (Nuclear receptor subfamily 0 group B member 2) represses transcription of [this gene product] [ExTRI, GEREDB; PMID 19643931]
- Nr1i3 (Nuclear receptor subfamily 1 group I member 3) induces transcription of [this gene product] [ExTRI; PMID 21791114]
- Nr3c2 induces transcription of [this gene product] [GEREDB; PMID 16876110]
- Pax3 induces transcription of [this gene product] [ExTRI; PMID 10480898]
- Ppard induces transcription of [this gene product] [GEREDB; PMID 19538467]
- Spi1 induces transcription of [this gene product] [ExTRI; PMID 19423615]
- Tbx2 induces transcription of [this gene product] [ExTRI; PMID 9710594]
- Tcf12 (Transcription factor 12) induces transcription of [this gene product] [ExTRI; PMID 22130667]
- Thra (Thyroid hormone receptor alpha) induces transcription of [this gene product] [GEREDB; PMID 15525600]
- Zbtb7b represses transcription of [this gene product] [ExTRI, GEREDB; PMID 11691585]
- Zeb2 induces transcription of [this gene product] [GEREDB; PMID 19806322]
- Transcription factors without a cited paper, each regulates transcription of [this gene product]: A0A0A0MY02, A6JX14, A6K7B1, A6KIC0, Arid2, Fosl2, Hmbox1, Mbd4, Sox13, Tgif2, Zfp658, Zhx2 [ReMap, DoRothEA confidence D]; A0A8I5ZMQ8, Gata2 [ENCODE-distal, PAZAR, DoRothEA confidence D]; A6IBW0, Cebpb, Ep300, Jund, Max, Tal1, Yy1 [ENCODE-distal]; Esr1, Foxa1, Hnf4a, Mitf, Nfia, Prdm14, Tfap2c [PAZAR, DoRothEA confidence D]; Etv4 [ARACNe-GTEx, ReMap, DoRothEA confidence C]; Nfic [RegNetwork, TRED, DoRothEA confidence D]

Target: Fn1
Identifier: A0A096P6L8